Organism: Chlamydomonas reinhardtii
Source: MapMan bin assignment (PLAZA 5.0)

Genes assigned to this bin (2):
- CHLRE_09g414050v5 (uncharacterized protein)
- CHLRE_10g442700v5 (uncharacterized protein)

MapMan bin: Chromatin organisation > nucleosome remodeling > SWR1 chromatin remodeling complex > helicase component RVB
Identifier: 12.4.4.5
Parent bin: Chromatin organisation > nucleosome remodeling > SWR1 chromatin remodeling complex
